L-lysine degradation via saccharopine pathway in Agaricicola taiwanensis

Class: Amino-acid degradation. Proteins placed by automatic annotation (unreviewed entries).

Sub-pathway: glutaryl-CoA from L-lysine
Step 6 of 6: dihydrolipoyllysine-residue succinyltransferase (EC 2.3.1.61). Genes: sucB (GCM10007276_00310, A0A8J2YER0)
  N(6)-[(R)-dihydrolipoyl]-L-lysyl-[protein] + succinyl-CoA = N(6)-[(R)-S(8)-succinyldihydrolipoyl]-L-lysyl-[protein] + CoA [RHEA:15213]
